UTP and CTP dephosphorylation II

Organism: Citrullus lanatus subsp. vulgaris cv. Charleston Gray
Source: WatermelonCyc enzyme list, placed on PMN pathways by enzyme name (computationally predicted pathway/genome database)

Identifier: PWY-7177
Synonyms: pyrimidine nucleotides dephosphorylation
Pathway class: UTP and CTP Dephosphorylation
Evidence in the reference record: computational

Summary (from the reference record of this pathway):
The key enzyme of this pathway is apyrase (EC 3.6.1.5, apyrase). Apyrases are active against both di- and triphosphate nucleotides (NDPs and NTPs) and hydrolyze NTPs to nucleotide monophosphates (NMPs) in two distinct successive phosphate-releasing steps, with NDPs as intermediates. They are widely distributed in eukaryotic cells from yeast [PMID 10409709] to mammals [PMID 9556635], but similar enzymes have also been reported in bacteria [PMID 15576788]. They differ from ATPases, which specifically hydrolyze ATP, by hydrolyzing both ATP and ADP (although the relative rates of ATP and ADP hydrolysis differ depending on the species) [PMID 8611638]. Apyrases can be divided into ecto-apyrases, in which the catalytic domain is outside the cell [PMID 7721538], and endo-apyrases, with the catalytic site inside the cell [PMID 8611638]. Ecto-apyrases participate in neurotransmission, blood platelet aggregation, and pressure regulation. Endo-apyrases are involved in protein glycosylation and sugar level control and in regulation of membrane integrity. Apyrases are well studied in lower [PMID 8703025, 10409709, 12686557] and higher eukaryotes [PMID 9364474, 11985621, 15122917, 16752921], and less so in plants [PMID 8579614, 17434987]. They appear to be absent from bacteria and archaea. Apyrases are involved in many functions, and the pathway may be utilized in different capacities depending on specific cases. One case that has been studied involves protein and lipid glycosylation within the Golgi apparatus. NDP-sugars are synthesized in the cytosol and translocated into the Golgi lumen via specific membrane carriers. After transfer of sugar residues to proteins and lipids by galactosyltransferases, the resulting NDPs is likely hydrolyzed by the apyrases to NMPs. In this way, the NDPs, which are highly inhibitory to galactosyltransferases, do not accumulate in the lumen of the Golgi apparatus. The NMPs then exit the Golgi lumen by exchange with new cytosolic NDP-sugars via an anti-porter [PMID 9204706, 10409709].

Reaction steps:
1. ATP + UTP + L-glutamine + H2O => 2 H+ + ADP + phosphate + CTP + L-glutamate (EC 6.3.4.2; CTPSYN-RXN)
   enzyme: CTP synthetase, encoded by CLCG07G009780, CLCG01G025990, CLCG09G005260, CLCG09G022960
2. 2 H2O + CTP => 2 H+ + 2 phosphate + CMP (EC 3.6.1.5; RXN-12200)
   no enzyme is linked to this step in the database
3. 2 H2O + UTP => 2 H+ + 2 phosphate + UMP (EC 3.6.1.5; RXN-12199)
   no enzyme is linked to this step in the database

Genes (4): CLCG07G009780, CLCG01G025990, CLCG09G005260, CLCG09G022960
